# KEGG_SMALL_NUCLEAR_RIBONUCLEOPROTEIN_D1

Organism: Populus trichocarpa
Source: PlantGSEA

small nuclear ribonucleoprotein D1

Genes (1):
- Potri.002G054800
